CMP-3-deoxy-D-manno-octulosonate biosynthesis in Caballeronia pedi

Class: Nucleotide-sugar biosynthesis. Proteins placed by automatic annotation (unreviewed entries).

Sub-pathway: CMP-3-deoxy-D-manno-octulosonate from 3-deoxy-D-manno-octulosonate and CTP
Step 1 of 1: 3-deoxy-manno-octulosonate cytidylyltransferase (EC 2.7.7.38). Genes: kdsB (AWB80_04299, A0A158BY42)
  3-deoxy-alpha-D-manno-oct-2-ulosonate + CTP = CMP-3-deoxy-beta-D-manno-octulosonate + diphosphate [RHEA:23448]
